Organism: Sorghum bicolor
Source: MapMan bin assignment (PLAZA 5.0)

Genes assigned to this bin (2):
- LOC8071249 (cycloeucalenol cycloisomerase)
- LOC8071275 (cycloeucalenol cycloisomerase)

MapMan bin: Lipid metabolism > phytosterol biosynthesis > plant sterol pathway > cyclopropylsterol isomerase (CPI)
Identifier: 5.5.1.8
Parent bin: Lipid metabolism > phytosterol biosynthesis > plant sterol pathway
